Acetoin degradation in Corynebacterium mustelae

Class: Ketone degradation. Proteins placed by automatic annotation (unreviewed entries).

Other members. Genes: CMUST_05290 (A0A0G3GW40)
